Organism: Erythrobacter litoralis. Proteins placed by automatic annotation (unreviewed entries).

Member: glycine hydroxymethyltransferase (EC 2.1.2.1); D-alanine 2-hydroxymethyltransferase (EC 2.1.2.7). Genes: glyA (EH32_07200, A0A074MZQ8)
  (6R)-5,10-methylene-5,6,7,8-tetrahydrofolate + glycine + H2O = (6S)-5,6,7,8-tetrahydrofolate + L-serine [RHEA:15481]
  (6R)-5,10-methylene-5,6,7,8-tetrahydrofolate + D-alanine + H2O = 2-methylserine + (6S)-5,6,7,8-tetrahydrofolate [RHEA:10064]
Member: methylenetetrahydrofolate reductase (NADH) (EC 1.5.1.54); methylenetetrahydrofolate reductase [NAD(P)H] (EC 1.5.1.20). Genes: EH32_03135 (A0A074MWL4)
  (6S)-5-methyl-5,6,7,8-tetrahydrofolate + NAD(+) = (6R)-5,10-methylene-5,6,7,8-tetrahydrofolate + NADH + H(+) [RHEA:19821]
Member: methenyltetrahydrofolate cyclohydrolase (EC 3.5.4.9); methylenetetrahydrofolate dehydrogenase (NADP(+)) (EC 1.5.1.5). Genes: folD (EH32_08850, A0A074MVG7)
  (6R)-5,10-methenyltetrahydrofolate + H2O = (6R)-10-formyltetrahydrofolate + H(+) [RHEA:23700]
  (6R)-5,10-methylene-5,6,7,8-tetrahydrofolate + NADP(+) = (6R)-5,10-methenyltetrahydrofolate + NADPH [RHEA:22812]

Pathway: tetrahydrofolate interconversion (one-carbon metabolism) in Erythrobacter litoralis.
